One subsystem of EMBL GEMs Polaribacter irgensii 23 P, a genome-scale metabolic model of Polaribacter irgensii 23 P: 3 reactions and 6 genes.
The model file names no subsystems; reactions are grouped by the subsystem or pathway that their identifiers have in BiGG, VMH, KEGG or MetaCyc, so a group may be only a fragment of its pathway.

1. Glycerol-3-phosphate dehydrogenase (FAD), EC 1.1.99.5
   Flavin adenine dinucleotide oxidized + Glycerol 3-phosphate → Dihydroxyacetone phosphate + Flavin adenine dinucleotide reduced  (cytosol)
   Genes: WP_004570208.1

2. 3-oxoacid CoA-transferase (Succinyl-CoA: acetoacetate), EC 2.8.3.5
   Acetoacetate + Succinyl-CoA → Acetoacetyl-CoA + Succinate  (cytosol)
   Genes: WP_004569623.1 or WP_004569624.1 or (WP_004569623.1 and WP_004569624.1)

3. Fumarate reductase / succinate dehydrogenase (irreversible) (periplasmic, membrane potential dissipating)
   Menaquinone 8 [cytosol] + Succinate [cytosol] + 2 H+ [periplasm] → Fumarate [cytosol] + 2 H+ [cytosol] + Menaquinol 8 [cytosol]
   Genes: WP_004569261.1 and WP_004569262.1 and WP_004569263.1

Genes: WP_004569261.1, WP_004569262.1, WP_004569263.1, WP_004570208.1, WP_004569623.1, WP_004569624.1

Subsystem: Central Metabolism